# Folate transport and metabolism - Stutzerimonas chloritidismutans
KEGG pathway pchl04981
Organism: Stutzerimonas chloritidismutans (Prokaryotes > Bacteria > other Gammaproteobacteria > Stutzerimonas)
Derived from the reference map by orthology, which does not show that the pathway is active here.
Only part of this genome's gene assignments is listed here.
Class: Organismal Systems > Digestive system

[Genes]
- metH (LLJ08_10135): 5-methyltetrahydrofolate--homocysteine methyltransferase [K00548; EC 2.1.1.13]
- LLJ08_16485: serine hydroxymethyltransferase [K00600; EC 2.1.2.1]
